Protein biosynthesis > mRNA quality control > Exon Junction complex (EJC) > peripheral components > component SRm160
Gossypium hirsutum, MapMan bin assignment (PLAZA 5.0)

Identifier: 17.3.1.2.2
Parent bin: Protein biosynthesis > mRNA quality control > Exon Junction complex (EJC) > peripheral components

Genes assigned to this bin (2):
- Gohir.A13G226600
- Gohir.D13G232000
